Protein homeostasis > ubiquitin-proteasome system > ubiquitin-fold protein conjugation > ubiquitin conjugation (ubiquitylation) > polyubiquitination > Ubc13-Uev1 conjugating E2 complex > component Ubc13
Tarenaya hassleriana, MapMan bin assignment (PLAZA 5.0)

Identifier: 19.2.2.1.5.1.1
Parent bin: Protein homeostasis > ubiquitin-proteasome system > ubiquitin-fold protein conjugation > ubiquitin conjugation (ubiquitylation) > polyubiquitination > Ubc13-Uev1 conjugating E2 complex

Genes assigned to this bin (4):
- THA.LOC104799447
- THA.LOC104814875
- THA.LOC104810022
- THA.LOC104810789
